Steroid biosynthesis - Podospora pseudopauciseta
KEGG pathway ppsp00100
Organism: Podospora pseudopauciseta (Eukaryotes > Fungi > Ascomycetes > Sordariomycetes)
The steps and any description are KEGG's general ones. This genome's genes are matched to them by orthology.
Only part of this genome's gene assignments is listed here.
Class: Metabolism > Lipid metabolism

Ergocalciferol biosynthesis, FPP => ergosterol/ergocalciferol (module M00102, partly present)
Step 1: trans,trans-Farnesyl diphosphate => Presqualene diphosphate. 2 trans,trans-Farnesyl diphosphate <=> Diphosphate + Presqualene diphosphate (R00702, EC 2.5.1.21). Catalysed by farnesyl-diphosphate farnesyltransferase: ERG9 (QC763_504960).
Step 2: Presqualene diphosphate => Squalene. Presqualene diphosphate + NADPH + H+ <=> Diphosphate + Squalene + NADP+ (R02872, EC 2.5.1.21). Catalysed by farnesyl-diphosphate farnesyltransferase: ERG9.
Step 3: Squalene => (S)-2,3-Epoxysqualene. Squalene + Oxygen + [Reduced NADPH---hemoprotein reductase] <=> (S)-2,3-Epoxysqualene + [Oxidized NADPH---hemoprotein reductase] + H2O (R02874, EC 1.14.14.17). Catalysed by squalene monooxygenase: ERG1 (QC763_605940).
Step 4: (S)-2,3-Epoxysqualene <=> Lanosterol (R03199, EC 5.4.99.7). Catalysed by lanosterol synthase: ERG7 (QC763_207490).
Step 5: Lanosterol => 4,4-Dimethyl-5alpha-cholesta-8,14,24-trien-3beta-ol. Lanosterol + 3 [Reduced NADPH---hemoprotein reductase] + 3 Oxygen <=> 4,4-Dimethyl-5alpha-cholesta-8,14,24-trien-3beta-ol + Formate + 3 [Oxidized NADPH---hemoprotein reductase] + 4 H2O (R05640, EC 1.14.14.154). Catalysed by sterol 14alpha-demethylase: ERG11 (QC763_104470).
Step 6: 4,4-Dimethyl-5alpha-cholesta-8,14,24-trien-3beta-ol => 14-Demethyllanosterol. 14-Demethyllanosterol + NADP+ <=> 4,4-Dimethyl-5alpha-cholesta-8,14,24-trien-3beta-ol + NADPH + H+ (R05639, EC 1.3.1.70). Catalysed by Delta14-sterol reductase: ERG24 (QC763_703210).
Step 7: 14-Demethyllanosterol => 4alpha-Methylzymosterol-4-carboxylate. 14-Demethyllanosterol + 6 Ferrocytochrome b5 + 3 Oxygen + 6 H+ <=> 4alpha-Methylzymosterol-4-carboxylate + 6 Ferricytochrome b5 + 4 H2O (R07509, EC 1.14.18.9). Catalysed by methylsterol monooxygenase: ERG25 (QC763_606020).
Step 8: 4alpha-Methylzymosterol-4-carboxylate => 3-Keto-4-methylzymosterol. 4alpha-Methylzymosterol-4-carboxylate + NADP+ <=> 3-Keto-4-methylzymosterol + NADPH + H+ + CO2 (R07494, EC 1.1.1.170). Catalysed by sterol-4alpha-carboxylate 3-dehydrogenase (decarboxylating): ERG26 (QC763_113320).
Step 9: 3-Keto-4-methylzymosterol => 4alpha-Methylzymosterol. 3-Keto-4-methylzymosterol + NADPH + H+ <=> 4alpha-Methylzymosterol + NADP+ (R07495, EC 1.1.1.270). Catalysed by 3-keto steroid reductase: ERG27 (QC763_408110).
Step 10: 4alpha-Methylzymosterol => 4alpha-Carboxy-5alpha-cholesta-8,24-dien-3beta-ol. 4alpha-Methylzymosterol + 6 Ferrocytochrome b5 + 3 Oxygen + 6 H+ <=> 4alpha-Carboxy-5alpha-cholesta-8,24-dien-3beta-ol + 6 Ferricytochrome b5 + 4 H2O (R12403, EC 1.14.18.9). Catalysed by methylsterol monooxygenase: ERG25.
Step 11: 4alpha-Carboxy-5alpha-cholesta-8,24-dien-3beta-ol => Zymosterone. 4alpha-Carboxy-5alpha-cholesta-8,24-dien-3beta-ol + NADP+ <=> Zymosterone + NADPH + H+ + CO2 (R12404, EC 1.1.1.170). Catalysed by sterol-4alpha-carboxylate 3-dehydrogenase (decarboxylating): ERG26.
Step 12: Zymosterone => Zymosterol. Zymosterone + NADPH + H+ <=> Zymosterol + NADP+ (R12405, EC 1.1.1.270). Catalysed by 3-keto steroid reductase: ERG27.
Step 13: Zymosterol => Fecosterol. S-Adenosyl-L-methionine + Zymosterol <=> S-Adenosyl-L-homocysteine + Fecosterol (R04427, EC 2.1.1.41). Catalysed by sterol 24-C-methyltransferase: ERG6_1 (QC763_115810), ERG6_2 (QC763_124410).
Step 14: Fecosterol <=> Episterol (R07497). Catalysed by C-8 sterol isomerase: ERG2 (QC763_211010).
Step 15: Episterol => 5-Dehydroepisterol. Episterol + 2 Ferrocytochrome b5 + Oxygen + 2 H+ <=> 5-Dehydroepisterol + 2 Ferricytochrome b5 + 2 H2O (R07491, EC 1.14.19.20). Catalysed by Delta7-sterol 5-desaturase: ERG3 (QC763_710650).
Step 16: 5-Dehydroepisterol => Ergosta-5,7,22,24(28)-tetraen-3beta-ol. Reaction R07506.
Step 17: Ergosta-5,7,22,24(28)-tetraen-3beta-ol => Ergosterol. Ergosterol + NADP+ <=> Ergosta-5,7,22,24(28)-tetraen-3beta-ol + NADPH + H+ (R05641, EC 1.3.1.71). Catalysed by Delta24(24(1))-sterol reductase: ERG4 (QC763_202990).
Step 18: Ergosterol => Vitamin D2. Ergosterol + hn <=> Vitamin D2 (R03677). Non-enzymatic.

Cholesterol biosynthesis, FPP => cholesterol (module M00101, partly present)
Step 1: trans,trans-Farnesyl diphosphate => Presqualene diphosphate. Reaction R00702 (ERG9), as in step 1 of module M00102.
Step 2: Presqualene diphosphate => Squalene. Reaction R02872 (ERG9), as in step 2 of module M00102.
Step 3: Squalene => (S)-2,3-Epoxysqualene. Reaction R02874 (ERG1), as in step 3 of module M00102.
Step 4: (S)-2,3-Epoxysqualene => Lanosterol. Reaction R03199 (ERG7), as in step 4 of module M00102.
Step 5: Lanosterol => 4,4-Dimethyl-5alpha-cholesta-8,14,24-trien-3beta-ol. Reaction R05640 (ERG11), as in step 5 of module M00102.
Step 6: 4,4-Dimethyl-5alpha-cholesta-8,14,24-trien-3beta-ol => 14-Demethyllanosterol. Reaction R05639 (ERG24), as in step 6 of module M00102.
Step 7: 14-Demethyllanosterol => 4alpha-Methylzymosterol-4-carboxylate. Reaction R07509 (ERG25), as in step 7 of module M00102.
Step 8: 4alpha-Methylzymosterol-4-carboxylate => 3-Keto-4-methylzymosterol. Reaction R07494 (ERG26), as in step 8 of module M00102.
Step 9: 3-Keto-4-methylzymosterol => 4alpha-Methylzymosterol. Reaction R07495 (ERG27), as in step 9 of module M00102.
Step 10: 4alpha-Methylzymosterol => 4alpha-Carboxy-5alpha-cholesta-8,24-dien-3beta-ol. Reaction R12403 (ERG25), as in step 10 of module M00102.
Step 11: 4alpha-Carboxy-5alpha-cholesta-8,24-dien-3beta-ol => Zymosterone. Reaction R12404 (ERG26), as in step 11 of module M00102.
Step 12: Zymosterone => Zymosterol. Reaction R12405 (ERG27), as in step 12 of module M00102.
Step 13: Zymosterol <=> 5alpha-Cholest-8-en-3beta-ol. Reaction R07498.
Step 14: 5alpha-Cholest-8-en-3beta-ol => Lathosterol. Lathosterol <=> 5alpha-Cholest-8-en-3beta-ol (R03353, EC 5.3.3.5). Catalysed by cholestenol Delta-isomerase: QC763_701670.
Step 15: Lathosterol => 7-Dehydrocholesterol. Lathosterol + 2 Ferrocytochrome b5 + Oxygen + 2 H+ <=> 7-Dehydrocholesterol + 2 Ferricytochrome b5 + 2 H2O (R07215, EC 1.14.19.20). Catalysed by Delta7-sterol 5-desaturase: ERG3.
Step 16: 7-Dehydrocholesterol => Cholesterol. Reaction R01451 or R01456.

Further reactions
  Cycloartenol => 24-Methylidenecycloartanol. Cycloartenol + S-Adenosyl-L-methionine <=> 24-Methylidenecycloartanol + S-Adenosyl-L-homocysteine (R07481, EC 2.1.1.41). Catalysed by sterol 24-C-methyltransferase: ERG6_1, ERG6_2.
  Obtusifoliol => 4alpha-Methyl-5alpha-ergosta-8,14,24(28)-trien-3beta-ol. Obtusifoliol + 3 [Reduced NADPH---hemoprotein reductase] + 3 Oxygen <=> 4alpha-Methyl-5alpha-ergosta-8,14,24(28)-trien-3beta-ol + Formate + 3 [Oxidized NADPH---hemoprotein reductase] + 4 H2O (R05731, EC 1.14.14.154). Catalysed by sterol 14alpha-demethylase: ERG11.
  4alpha-Methyl-5alpha-ergosta-8,14,24(28)-trien-3beta-ol => 4alpha-Methylfecosterol. 4alpha-Methyl-5alpha-ergosta-8,14,24(28)-trien-3beta-ol + NADPH + H+ <=> 4alpha-Methylfecosterol + NADP+ (R07483, EC 1.3.1.70). Catalysed by Delta14-sterol reductase: ERG24.
  4alpha-Methylfecosterol <=> 24-Methylenelophenol (R07484, EC 5.3.3.5). Catalysed by cholestenol Delta-isomerase: QC763_701670.
  Delta7-Avenasterol => 5-Dehydroavenasterol. Delta7-Avenasterol + 2 Ferrocytochrome b5 + Oxygen + 2 H+ <=> 5-Dehydroavenasterol + 2 Ferricytochrome b5 + 2 H2O (R07486, EC 1.14.19.20). Catalysed by Delta7-sterol 5-desaturase: ERG3.
  Episterol => 5,7,24(28)-Ergostatrienol. Episterol + 2 Ferrocytochrome b5 + Oxygen + 2 H+ <=> 5,7,24(28)-Ergostatrienol + 2 Ferricytochrome b5 + 2 H2O (R07505). Catalysed by Delta7-sterol 5-desaturase: ERG3.
  Lanosterol => 4,4-Dimethyl-5alpha-cholesta-8,14,24-trien-3beta-ol. Lanosterol + 6 Reduced ferredoxin + 6 H+ + 3 Oxygen <=> 4,4-Dimethyl-5alpha-cholesta-8,14,24-trien-3beta-ol + Formate + 6 Oxidized ferredoxin + 4 H2O (R12323, EC 1.14.15.36). Catalysed by sterol 14alpha-demethylase: ERG11.
  Zymosterol <=> 5alpha-Cholesta-7,24-dien-3beta-ol (R04804, EC 5.3.3.5). Catalysed by cholestenol Delta-isomerase: QC763_701670.
  Cholesterol <=> Cholesterol ester. Acyl-CoA + Cholesterol <=> CoA + Cholesterol ester (R01461, EC 2.3.1.26). Catalysed by sterol O-acyltransferase: ARE2_1 (QC763_203980), ARE2_2 (QC763_402360).
  Cholesterol ester => Cholesterol. Cholesterol ester + H2O <=> Cholesterol + Fatty acid (R01462, EC 3.1.1.13). Catalysed by lysosomal acid lipase/cholesteryl ester hydrolase: TGL1 (QC763_119760); TAG lipase / steryl ester hydrolase / phospholipase A2 / LPA acyltransferase: TGL5 (QC763_504780).
